MapMan bin: Photosynthesis > photophosphorylation > chlororespiration > NADH dehydrogenase-like (NDH) complex > membrane subcomplex M > component NdhF
Species: Arabidopsis thaliana
Database: MapMan bin assignment (PLAZA 5.0)
Identifier: 1.1.8.1.1.6
Parent bin: Photosynthesis > photophosphorylation > chlororespiration > NADH dehydrogenase-like (NDH) complex > membrane subcomplex M

Genes assigned to this bin (1):
- ndhF (NADH dehydrogenase subunit 5)
